One subsystem of EMBL GEMs Gramella forsetii KT0803, a genome-scale metabolic model of Gramella forsetii KT0803: 16 reactions and 8 genes.
The model file names no subsystems; reactions are grouped by the subsystem or pathway that their identifiers have in BiGG, VMH, KEGG or MetaCyc, so a group may be only a fragment of its pathway.

1. Lysine oxygenase, EC 1.13.12.2
   L-Lysine + O2 → CO2 + H+ + H2O + 5-Aminopentanamide  (cytosol)

2. APENTAMAH, EC 3.5.1.30
   H2O + 5-Aminopentanamide → 5-Aminopentanoate + Ammonia  (cytosol)
   Genes: WP_011711369.1

3. 5-aminopentanoate:2-oxoglutarate aminotransferase, EC 2.6.1.48
   2-Oxoglutarate + 5-Aminopentanoate ⇌ L-Glutamate + 5-Oxopentanoate  (cytosol)
   Genes: WP_011710041.1

4. 2 aminoadipate transaminase, EC 2.6.1.39
   L-Glutamate + 2 Oxoadipate ⇌ 2-Oxoglutarate + L 2 Aminoadipate  (cytosol)

5. Glutarate-semialdehyde:NAD+ oxidoreductase, EC 1.2.1.20
   H2O + NAD+ + 5-Oxopentanoate → 2 H+ + NADH + Glutarate  (cytosol)
   Genes: WP_011710035.1 or WP_011710938.1

6. Glutaryl-CoA synthetase, EC 6.2.1.6
   ATP + CoA + Glutarate → ADP + Phosphate + Glutaryl-CoA  (cytosol)
   Genes: WP_011709646.1

7. Glutaryl-CoA dehydrogenase (citosol), EC 1.3.99.7
   FAD + H+ + Glutaryl-CoA → Crotonoyl-CoA + CO2 + FADH2  (cytosol)
   Genes: WP_011708058.1

8. Lysine racemase, EC 5.1.1.9
   L-Lysine ⇌ D-Lysine  (cytosol)

9. D Lysinepyruvate aminotransferase
   Pyruvate + D-Lysine ⇌ D-Alanine + 6-Amino-2-oxohexanoate  (cytosol)

10. PPD2CSPp spontaneous cyclization reaction
   6-Amino-2-oxohexanoate ⇌ H2O + Delta1-Piperideine-2-carboxylate  (cytosol)

11. L PipecolateNADP 2 oxidoreductase, EC 1.5.1.21
   H+ + NADPH + Delta1-Piperideine-2-carboxylate → NADP+ + L-Pipecolate  (cytosol)

12. L Pipecolateoxygen 1 6 oxidoreductase, EC 1.5.3.7
   O2 + L-Pipecolate → H+ + Hydrogen peroxide + 2,3,4,5-Tetrahydropyridine-2-carboxylate  (cytosol)

13. AAPSAS, EC 1.2.1.31, 1.4.1.18
   H+ + H2O + 2,3,4,5-Tetrahydropyridine-2-carboxylate ⇌ L 2 Aminoadipate 6 semialdehyde  (cytosol)

14. L-aminoadipate-semialdehyde dehydrogenase (NADH), EC 1.2.1.31
   H2O + NAD+ + L 2 Aminoadipate 6 semialdehyde → 2 H+ + NADH + L 2 Aminoadipate  (cytosol)
   Genes: WP_011711242.1

15. 2 Oxoadipatelipoamde 2 oxidoreductase decarboxylating and acceptor succinylating, EC 1.2.4.2
   H+ + 2 Oxoadipate + Lipoamide → CO2 + S-Glutaryldihydrolipoamide  (cytosol)

16. Glutaryl CoAdihydrolipoamide S succinyltransferase, EC 2.3.1.61
   CoA + S-Glutaryldihydrolipoamide → Dihydrolipoamide + Glutaryl-CoA  (cytosol)
   Genes: WP_011710928.1

Subsystem: Lysine metabolism